L-lysine degradation via saccharopine pathway in Neorhizobium alkalisoli

Class: Amino-acid degradation. Proteins placed by automatic annotation (unreviewed entries).

Sub-pathway: glutaryl-CoA from L-lysine
Step 6 of 6: dihydrolipoyllysine-residue succinyltransferase (EC 2.3.1.61). Genes: FHW37_106229 (A0A561QIU2)
  N(6)-[(R)-dihydrolipoyl]-L-lysyl-[protein] + succinyl-CoA = N(6)-[(R)-S(8)-succinyldihydrolipoyl]-L-lysyl-[protein] + CoA [RHEA:15213]
